Organism: Nocardioides oleivorans. Proteins placed by automatic annotation (unreviewed entries).

Member: glutathione gamma-glutamate hydrolase (EC 3.4.19.13); gamma-glutamyltransferase (EC 2.3.2.2). Genes: ggt (EUA93_10675, A0A4V1RL72)
  an S-substituted glutathione + H2O = an S-substituted L-cysteinylglycine + L-glutamate [RHEA:59468]
  glutathione + H2O = L-cysteinylglycine + L-glutamate [RHEA:28807]
  an N-terminal (5-L-glutamyl)-[peptide] + an alpha-amino acid = 5-L-glutamyl amino acid + an N-terminal L-alpha-aminoacyl-[peptide] [RHEA:23904]

Pathway: glutathione metabolism (sulfur metabolism) in Nocardioides oleivorans.
